AGORA2 Ruminococcus bicirculans 80 3: Phenylalanine metabolism
Organism: Ruminococcus bicirculans 80 3
11 reactions and 10 genes.

reaction | equation | compartment | EC | gene rule | PMID
3-deoxy-D-arabino-heptulosonate 7-phosphate synthetase | D-Erythrose 4-phosphate + H2O + Phosphoenolpyruvate → 2-Dehydro-3-deoxy-D-arabino-heptonate 7-phosphate + phosphate | cytosol | 4.1.2.15 | unknown genes and 1160721.6.peg.789 | -
3-dehydroquinate synthase | 2-Dehydro-3-deoxy-D-arabino-heptonate 7-phosphate → 3-Dehydroquinate + phosphate | cytosol | 4.2.3.4 | 1160721.6.peg.791 | -
3-dehydroquinate dehydratase, irreversible | 3-Dehydroquinate → 3-Dehydroshikimate + H2O | cytosol | 4.2.1.10 | 1160721.6.peg.1293 | -
shikimate dehydrogenase | 3-Dehydroshikimate + H+ + NADPH ⇌ NADP+ + Shikimate | cytosol | 1.1.1.25 | 1160721.6.peg.1655 | -
shikimate kinase | ATP + Shikimate → ADP + H+ + Shikimate 5-phosphate | cytosol | 2.7.1.71 | 1160721.6.peg.1656 | -
3-phosphoshikimate 1-carboxyvinyltransferase | Phosphoenolpyruvate + Shikimate 5-phosphate ⇌ 5-O-(1-Carboxyvinyl)-3-phosphoshikimate + phosphate | cytosol | 2.5.1.19 | 1160721.6.peg.792 | -
chorismate synthase | 5-O-(1-Carboxyvinyl)-3-phosphoshikimate → chorismate + phosphate | cytosol | 4.2.3.5 | 1160721.6.peg.793 | -
chorismate mutase | chorismate → Prephenate | cytosol | 5.4.99.5 | - | -
prephenate dehydratase | H+ + Prephenate → CO2 + H2O + keto-phenylpyruvate | cytosol | 4.2.1.51 | 1160721.6.peg.2060 | -
Phenylalanine Transaminase | 2-Oxoglutarate + L-phenylalanine ⇌ L-glutamate + keto-phenylpyruvate | cytosol | 2.6.1.1, 2.6.1.42, 2.6.1.5, 2.6.1.57, 2.6.1.58, 2.6.1.9 | 1160721.6.peg.24 and unknown gene | -
4-hydroxy-2-oxopentanoate aldolase | 4-Hydroxy-2-oxopentanoate → Acetaldehyde + Pyruvate | cytosol | 4.1.3.39 | 1160721.6.peg.2291 | -